Pathway: Neomycin, kanamycin and gentamicin biosynthesis - Athene cunicularia (burrowing owl)
KEGG pathway acun00524
Organism: Athene cunicularia (burrowing owl) (Eukaryotes > Animals > Birds > Strigiformes)
The steps and any description are KEGG's general ones. This genome's genes are matched to them by orthology.
Only part of this genome's gene assignments is listed here.
Class: Metabolism > Biosynthesis of other secondary metabolites

Reactions:
  D-Glucose => D-Glucose 6-phosphate. ATP + D-Glucose <=> ADP + D-Glucose 6-phosphate (R00299, EC 2.7.1.1). Catalysed by hexokinase: 113481846, 113481931, HK3 (113485282), 113488065.
